# Cell cycle organisation > mitosis and meiosis > meiotic recombination > meiotic double strand break initiation > meiotic topoisomerase-VI complex > component a/SPO11

Organism: Erigeron canadensis
Source: MapMan bin assignment (PLAZA 5.0)

Genes assigned to this bin (2):
- ECA233G6039
- ECA236G2484

Identifier: 13.3.5.2.1.1
Parent bin: Cell cycle organisation > mitosis and meiosis > meiotic recombination > meiotic double strand break initiation > meiotic topoisomerase-VI complex
